Fatty acid beta-oxidation in Candidatus Nanopelagicus abundans

Class: Lipid metabolism. Proteins placed by automatic annotation (unreviewed entries).

Member: 3-hydroxyacyl-CoA dehydrogenase (EC 1.1.1.35). Genes: B1sIIB91_02290 (A0A249L3T4)
  a (3S)-3-hydroxyacyl-CoA + NAD(+) = a 3-oxoacyl-CoA + NADH + H(+) [RHEA:22432]
